MapMan bin: Lipid metabolism > phytosterol biosynthesis > plant sterol pathway > sterol C-24 methyltransferase
Species: Brassica napus
Database: MapMan bin assignment (PLAZA 5.0)
Identifier: 5.5.1.1
Parent bin: Lipid metabolism > phytosterol biosynthesis > plant sterol pathway

Genes assigned to this bin (10):
A06p16400, A06p16420, A07p41650, C03p07160, C05p18910, A03p06150, A02p02120, C05p18900, C06p50030, C02p06370
